Organism: Vibrio albus. Proteins placed by automatic annotation (unreviewed entries).

Sub-pathway: GMP from guanine
Step 1 of 1: hypoxanthine phosphoribosyltransferase (EC 2.4.2.8); xanthine phosphoribosyltransferase (EC 2.4.2.22). Genes: gpt (DI392_05185, A0A2U3BCM7)
  IMP + diphosphate = hypoxanthine + 5-phospho-alpha-D-ribose 1-diphosphate [RHEA:17973]
  GMP + diphosphate = guanine + 5-phospho-alpha-D-ribose 1-diphosphate [RHEA:25424]
  XMP + diphosphate = xanthine + 5-phospho-alpha-D-ribose 1-diphosphate [RHEA:10800]

Not placed at a step:
Member: inosine kinase (EC 2.7.1.73). Genes: gsk (DI392_06865, A0A2U3BB09)
  inosine + ATP = IMP + ADP + H(+) [RHEA:21140]
  guanosine + ATP = GMP + ADP + H(+) [RHEA:27710]

Pathway: GMP biosynthesis via salvage pathway (purine metabolism) in Vibrio albus.
